# Amino acid metabolism > biosynthesis > glutamate family > glutamate-derived amino acids > ornithine

Organism: Lactuca sativa
Source: MapMan bin assignment (PLAZA 5.0)

Amino acid metabolism > biosynthesis > glutamate family > glutamate-derived amino acids > ornithine > N-acetylglutamate synthase (3):
Lsat_1_v5_gn_2_131220, Lsat_1_v5_gn_2_82660, Lsat_1_v5_gn_4_161500

Amino acid metabolism > biosynthesis > glutamate family > glutamate-derived amino acids > ornithine > N-acetylglutamate kinase (1):
Lsat_1_v5_gn_5_164581

Amino acid metabolism > biosynthesis > glutamate family > glutamate-derived amino acids > ornithine > N-acetylglutamate-5-phosphate reductase (1):
Lsat_1_v5_gn_9_108961

Amino acid metabolism > biosynthesis > glutamate family > glutamate-derived amino acids > ornithine > N2-acetylornithine aminotransferase (1):
Lsat_1_v5_gn_5_7861

Amino acid metabolism > biosynthesis > glutamate family > glutamate-derived amino acids > ornithine > N2-acetylornithine:glutamate acetyltransferase (1):
Lsat_1_v5_gn_2_110500

Amino acid metabolism > biosynthesis > glutamate family > glutamate-derived amino acids > ornithine > N2-acetylornithine deacetylase (1):
- Lsat_1_v5_gn_6_64460

Identifier: 4.1.1.1.1
Parent bin: Amino acid metabolism > biosynthesis > glutamate family > glutamate-derived amino acids
Child terms with annotated genes: Amino acid metabolism > biosynthesis > glutamate family > glutamate-derived amino acids > ornithine > N-acetylglutamate synthase (3); Amino acid metabolism > biosynthesis > glutamate family > glutamate-derived amino acids > ornithine > N-acetylglutamate kinase (1); Amino acid metabolism > biosynthesis > glutamate family > glutamate-derived amino acids > ornithine > N-acetylglutamate-5-phosphate reductase (1); Amino acid metabolism > biosynthesis > glutamate family > glutamate-derived amino acids > ornithine > N2-acetylornithine aminotransferase (1); Amino acid metabolism > biosynthesis > glutamate family > glutamate-derived amino acids > ornithine > N2-acetylornithine:glutamate acetyltransferase (1); Amino acid metabolism > biosynthesis > glutamate family > glutamate-derived amino acids > ornithine > N2-acetylornithine deacetylase (1)
